ABC-family protein mediated transport

Organism: Drosophila melanogaster
Source: Reactome R-DME-382556; GO: transmembrane transport (GO:0055085)

Inferred computationally, by protein orthology, from the curated human pathway; names of forms and residue numbers follow that pathway's proteins.

References, PMID: 15209530, 12045106, 11435397, 19234479

Parent pathway: Transport of small molecules
Child pathways:
- Mitochondrial ABC transporters
- ABC transporters in lipid homeostasis

Steps, following the curated links (steps without a link are placed after those that make their inputs):

(1) CFTR transits to the plasma membrane
Homologues of misfolded CFTR [endoplasmic reticulum membrane] -> Homologues of CFTR [plasma membrane]
Where:
  Homologues of misfolded CFTR = any of Mrp5(1-1480), misfolded CFTR (l(2)03659), Dme_CG9270, CG17338 (CG31793), rdog(1-1480), Dmel\CG11898, Mrp4(1-1480), CG17338 (CG31792), Dme_CG7627, Dmel\CG10505
  Homologues of CFTR = any of Mrp5(1-1480), CFTR (l(2)03659), CFTR (CG9270), CFTR (CG31793), rdog(1-1480), CFTR (CG11898), Mrp4(1-1480), CFTR (CG31792), CFTR (CG7627), CFTR (CG10505)
References, PMID: 24685677
Followed by: step 3, step 2

(2) HCO3- transport through ion channel
ATP [cytosol] + H2O [cytosol] + HCO3- [cytosol] -> HCO3- [extracellular region] + ADP [cytosol] + Pi [cytosol]
Enzyme or catalyst: Homologues of CFTR [plasma membrane], chloride channel regulator activity
Where:
  HCO3- = hydrogencarbonate
References, PMID: 11562789, 1377674, 12403779

(3) CFTR transports Cl- from cytosol to extracellular region
ATP [cytosol] + Cl- [cytosol] + H2O [cytosol] -> Cl- [extracellular region] + ADP [cytosol] + Pi [cytosol]
Enzyme or catalyst: Homologues of CFTR [plasma membrane], chloride transmembrane transporter activity
References, PMID: 2475911, 22178883

(4) misfolded CFTR is degraded by the 26S proteasome
Ub-misfolded nascent CFTR -> ubiquitin
Compartment: cytosol
Enzyme or catalyst: 26S proteasome, endopeptidase activity
Where:
  Ub-misfolded nascent CFTR = complex of ubiquitin, Homologues of misfolded CFTR
  ubiquitin = any of UBI-P63E 12 (RpL40), Ubi-p5E(1-76), UBI-P63E 1, UBI-P63E 2, UBI-P63E 3, UBI-P63E 11 (RpS27A), RpS27A(77-152)
  26S proteasome = complex of 19S regulatory particle, 20S core particle
  19S regulatory particle = complex of 19S RP base, 19S RP lid
  19S RP base = complex of PSMC3:PSMC6, PSMC4:PSMC5, Rpn2, Rpn13, PSMC2:PSMC1:PSMD2
  PSMC3:PSMC6 = complex of Rpt5, Rpt4
  PSMC4:PSMC5 = complex of Rpt3, PSMC5 (Rpt6)
  PSMC2:PSMC1:PSMD2 = complex of Rpn1, PSMC2:PSMC1
  PSMC2:PSMC1 = complex of PSMC1 (Rpt2), Rpt1
  19S RP lid = complex of Rpn12, 19S RP lid particle 2
  19S RP lid particle 2 = complex of 19S RP Lid Module 1, 19S RP lid particle 3
  19S RP Lid Module 1 = complex of PSMD7:PSMD12:PSMD13:PSMD14, Rpn6
  PSMD7:PSMD12:PSMD13:PSMD14 = complex of Rpn8, Rpn5, PSMD14 (Rpn11), Rpn9
  19S RP lid particle 3 = complex of Rpn3, Rpn7, Ghost homologue of SEM1
  20S core particle = complex of 2 20S CP inner ring, 2 20S CP outer ring
  20S CP inner ring = complex of Prosbeta3, Prosbeta7(46-264), Prosbeta1(35-239), Prosbeta2(44-277), Prosbeta5(60-263), Ghost homologue of PSMB1, Prosbeta4
  20S CP outer ring = complex of Prosalpha7, Prosalpha1, Prosalpha2, Prosalpha6, Prosalpha3, Prosalpha5, Homologues of PSMA7
  Homologues of PSMA7 = any of Prosalpha4, Prosalpha4T1, Prosalpha4T2
References, PMID: 24019521

(5) RNF5 and RNF185 ubiquitinate misfolded CFTR
misfolded CFTR:ERAD complex [endoplasmic reticulum membrane] + ubiquitin [cytosol] -> Ub-misfolded nascent CFTR:ERAD complex [endoplasmic reticulum membrane]
Enzyme or catalyst: misfolded CFTR:ERAD complex [endoplasmic reticulum membrane], ubiquitin protein ligase activity (active unit: RNF5,RNF185) (EC 2.3.2.-)
Where:
  misfolded CFTR:ERAD complex = complex of ERAD complex, Homologues of misfolded CFTR
  ERAD complex = complex of DERL oligomer, ERLEC1 (CG6766), RNF5,RNF185, Hrd3, VCP hexamer, ERLIN1:ERLIN2
  DERL oligomer = complex of 3 DERLs
  DERLs = any of Der-1, Der-2
  RNF5,RNF185 = any of Homologues of RNF185, Homologues of RNF5
  Homologues of RNF185 = any of sordd2(1-192), sordd1(1-192)
  Homologues of RNF5 = any of RNF5 (CG34308), RNF5 (CG32847), sordd2(2-180), RNF5 (CG8141), sordd1(2-180)
  VCP hexamer = complex of 6 VCP (TER94)
  ERLIN1:ERLIN2 = complex of Ghost homologue of ERLIN2, Ghost homologue of ERLIN1
  Ub-misfolded nascent CFTR:ERAD complex = complex of Ub-misfolded nascent CFTR, ERAD complex
References, PMID: 16901789, 24019521

(6) ABCF1 binds EIF2
EIF2S1:EIF2S2:EIF2S3 + ABCF1 (CG1703) -> ABCF1:EIF2S1:EIF2S2:EIF2S3
Compartment: cytosol
Where:
  EIF2S1:EIF2S2:EIF2S3 = complex of eIF2beta, eIF2alpha, EIF2S3 (eIF2gamma)
  ABCF1:EIF2S1:EIF2S2:EIF2S3 = complex of EIF2S1:EIF2S2:EIF2S3, ABCF1 (CG1703)
References, PMID: 17894550, 19570978

(7) The ABCC family mediates organic anion transport
ATP [cytosol] + H2O [cytosol] + organic anion [cytosol] -> ADP [cytosol] + Pi [cytosol] + organic anion [extracellular region]
Enzyme or catalyst: ABCCs [plasma membrane], ATPase-coupled transmembrane transporter activity (EC 7.2.2)
Where:
  ABCCs = any of MRP(1-1545), Homologues of ABCC4, Homologues of CFTR, ABCC9 (Sur), ABCC10 (CG7806)
  Homologues of ABCC4 = any of Mrp5(1-1325), ABCC4 (l(2)03659), ABCC4 (CG9270), ABCC4 (CG31793), rdog(1-1325), ABCC4 (CG11898), Mrp4(1-1325), ABCC4 (CG31792), ABCC4 (CG7627), ABCC4 (CG10505)
References, PMID: 16816140

(8) KCNJ11:ABCC9 transports K+ from extracellular region to cytosol
K+ [extracellular region] -> K+ [cytosol]
Enzyme or catalyst: KCNJ11:ABCC9 [plasma membrane], inward rectifier potassium channel activity
Positive regulators: KCNJ11:ABCC9:nicorandil [plasma membrane]
Where:
  KCNJ11:ABCC9 = complex of Homologues of KCNJ11, ABCC9 (Sur)
  Homologues of KCNJ11 = any of Irk1(1-390), Irk2(1-390), Irk3(1-390)
  KCNJ11:ABCC9:nicorandil = complex of nicorandil, KCNJ11:ABCC9
  nicorandil = nicorandil [Guide to Pharmacology:2411]
References, PMID: 17855752, 9831708

Participating genes (sub-pathways included) (95): ABCB7, Abca3, Abcd1, Abcd3, Atet, CG10505, CG11069, CG11898, CG1494, CG1703, CG17646, CG1801, CG1824, CG31121, CG31213, CG3164, CG31689, CG31792, CG31793, CG32091, CG32847, CG34308, CG42816, CG43672, CG4822, CG5853, CG6052, CG6766, CG7627, CG7806, CG8141, CG8908, CG9270, CG9663, CG9664, Der-1, Der-2, Eato, Hmt-1, Hrd3, Irk1, Irk2, Irk3, MRP, Mrp4, Mrp5, Pex19, Pex3, Prosalpha1, Prosalpha2, Prosalpha3, Prosalpha4, Prosalpha4T1, Prosalpha4T2, Prosalpha5, Prosalpha6, Prosalpha7, Prosbeta1, Prosbeta2, Prosbeta3, Prosbeta4, Prosbeta5, Prosbeta7, RpL40, RpS27A, Rpn1, Rpn11, Rpn12, Rpn13, Rpn2, Rpn3, Rpn5, Rpn6, Rpn7, Rpn8, Rpn9, Rpt1, Rpt2, Rpt3, Rpt4, Rpt5, Rpt6, Sur, TER94, Ubi-p5E, Ubi-p63E, bw, eIF2alpha, eIF2beta, eIF2gamma, l(2)03659, ldd, rdog, sordd1, sordd2